GMP biosynthesis in Subdoligranulum variabile DSM 15176

Class: Purine metabolism. Proteins placed by automatic annotation (unreviewed entries).

Sub-pathway: GMP from XMP (L-Gln route)
Step 1 of 1: GMP synthase (glutamine-hydrolyzing) (EC 6.3.5.2). Genes: guaA (SUBVAR_05119, D1PL81)
  XMP + L-glutamine + ATP + H2O = GMP + L-glutamate + AMP + diphosphate + 2 H(+) [RHEA:11680]
